Organism: Calamus simplicifolius
Source: MapMan bin assignment (PLAZA 5.0)

Genes assigned to this bin (1):
- CALSI_Maker00022860

MapMan bin: Secondary metabolism > phenolics > flavonoid biosynthesis > dihydroflavonols > flavanone 3-hydroxylase
Identifier: 9.2.2.5.3
Parent bin: Secondary metabolism > phenolics > flavonoid biosynthesis > dihydroflavonols
